7,8-dihydroneopterin triphosphate biosynthesis in Sphingomonas xanthus

Class: Cofactor biosynthesis. Proteins placed by automatic annotation (unreviewed entries).

Sub-pathway: 7,8-dihydroneopterin triphosphate from GTP
Step 1 of 1: GTP cyclohydrolase I (EC 3.5.4.16). Genes: folE (FMM02_09320, A0A516ITD7)
  GTP + H2O = 7,8-dihydroneopterin 3'-triphosphate + formate + H(+) [RHEA:17473]
